NAD metabolism in Lachnospiraceae nov ERR1022274
Subsystem of AGORA2 Lachnospiraceae nov ERR1022274, a genome-scale metabolic model of Lachnospiraceae nov ERR1022274, version 2.01. It holds 10 reactions and 7 genes.
Reactions are grouped by the subsystem they have in other AGORA2 strains.

1. NAD Kinase (NADK), EC 2.7.1.23
   ATP + NAD+ → ADP + H+ + NADP+  (cytoplasm)
   Genes: ERR1022274.contigs.RAST.CDS.581

2. NAD kinase (dTTP) (NADK2), EC 2.7.1.23
   dTTP + NAD+ → dTDP + H+ + NADP+  (cytoplasm)
   Genes: ERR1022274.contigs.RAST.CDS.581

3. Purine-Nucleoside Phosphorylase (PNP), EC 2.4.2.-, 2.4.2.1
   phosphate + N-Ribosylnicotinamide ⇌ H+ + Nicotinamide + alpha-D-Ribose 1-phosphate  (cytoplasm)
   Genes: ERR1022274.contigs.RAST.CDS.1273

4. nicotinamidase (NNAM), EC 3.5.1.19
   H2O + Nicotinamide → Nicotinate + Ammonium  (cytoplasm)
   Genes: ERR1022274.contigs.RAST.CDS.351

5. NAPRTase (NAPRT), EC 2.4.2.11
   H+ + Nicotinate + 5-Phospho-alpha-D-ribose 1-diphosphate → Nicotinate D-ribonucleotide + Diphosphate  (cytoplasm)
   Genes: ERR1022274.contigs.RAST.CDS.2112

6. Nicotinate-Nucleotide Adenylyltransferase (NNATr), EC 2.7.7.1, 2.7.7.18
   ATP + H+ + Nicotinate D-ribonucleotide → Deamino-NAD+ + Diphosphate  (cytoplasm)
   Genes: ERR1022274.contigs.RAST.CDS.3037

7. NAD synthase (nh3) (NADS1), EC 6.3.1.5, 6.3.5.1
   ATP + Deamino-NAD+ + Ammonium → AMP + H+ + NAD+ + Diphosphate  (cytoplasm)
   Genes: ERR1022274.contigs.RAST.CDS.2711

8. NAD Synthase (Glutamine-Hydrolysing) (NADS2), EC 6.3.5.1
   ATP + Deamino-NAD+ + L-glutamine + H2O → AMP + L-glutamate + H+ + NAD+ + Diphosphate  (cytoplasm)
   Genes: ERR1022274.contigs.RAST.CDS.2711

9. Nicotinate-nucleotide dimethylbenzimidazole phosphoribosyltransferase (NNDMBRT), EC 2.4.2.21
   5,6-Dimethylbenzimidazole + Nicotinate D-ribonucleotide → N1-(5-Phospho-alpha-D-ribosyl)-5,6-dimethylbenzimidazole + H+ + Nicotinate  (cytoplasm)
   Genes: ERR1022274.contigs.RAST.CDS.3116

10. nucleotide phosphatase (NP1_r), EC 2.4.2.1
   H+ + Nicotinate + alpha-D-Ribose 1-phosphate ⇌ Nicotinate D-ribonucleoside + phosphate  (cytoplasm)
   Genes: ERR1022274.contigs.RAST.CDS.1273

Genes: ERR1022274.contigs.RAST.CDS.581, ERR1022274.contigs.RAST.CDS.2711, ERR1022274.contigs.RAST.CDS.2112, ERR1022274.contigs.RAST.CDS.351, ERR1022274.contigs.RAST.CDS.3037, ERR1022274.contigs.RAST.CDS.3116, ERR1022274.contigs.RAST.CDS.1273